A KEGG organism pathway
Organism: Methylocystis rosea (Prokaryotes > Bacteria > Alphaproteobacteria > Methylocystis)
Genes are placed on KEGG's reference pathway by orthology. The organism may not use every step.

Reaction sequence 1 (genes listed for only part of it):
1. Uroporphyrinogen III => Precorrin 2. 2 S-Adenosyl-L-methionine + Uroporphyrinogen III <=> 2 S-Adenosyl-L-homocysteine + Precorrin 2 (R03194, EC 2.1.1.107). Catalysed by uroporphyrin-III C-methyltransferase / precorrin-2 dehydrogenase / sirohydrochlorin ferrochelatase: cobA (EHO51_06535).
2. Precorrin 2 => Sirohydrochlorin. Precorrin 2 + NAD+ <=> Sirohydrochlorin + NADH + H+ (R03947, EC 1.3.1.76). Catalysed by uroporphyrin-III C-methyltransferase / precorrin-2 dehydrogenase / sirohydrochlorin ferrochelatase: cobA.
3. Sirohydrochlorin => Cobalt-sirohydrochlorin. Reaction R05807. No gene is listed for this step.
4. Cobalt-sirohydrochlorin => Cobalt-factor III. Cobalt-sirohydrochlorin + S-Adenosyl-L-methionine <=> Cobalt-factor III + S-Adenosyl-L-homocysteine (R05808, EC 2.1.1.151). Catalysed by precorrin-2/cobalt-factor-2 C20-methyltransferase: EHO51_03275.
5. Cobalt-factor III => Cobalt-precorrin 4. S-Adenosyl-L-methionine + Cobalt-factor III + Reduced acceptor <=> S-Adenosyl-L-homocysteine + Cobalt-precorrin 4 + Acceptor (R11580, EC 2.1.1.272). Catalysed by precorrin-3B C17-methyltransferase / cobalt-factor III methyltransferase: cobJ (EHO51_03270).
6. Cobalt-precorrin 4 => Cobalt-precorrin 5A. Cobalt-precorrin 4 + S-Adenosyl-L-methionine <=> Cobalt-precorrin 5A + S-Adenosyl-L-homocysteine (R05810, EC 2.1.1.271). Catalysed by precorrin-4/cobalt-precorrin-4 C11-methyltransferase: cobM (EHO51_03255).
7. Cobalt-precorrin 5A => Cobalt-precorrin 5B. Cobalt-precorrin 5A + H2O <=> Cobalt-precorrin 5B + Acetaldehyde (R07772, EC 3.7.1.12). Catalysed by cobalt-precorrin 5A hydrolase: EHO51_03260.
8. Cobalt-precorrin 5B => Cobalt-precorrin 6. Cobalt-precorrin 5B + S-Adenosyl-L-methionine <=> Cobalt-precorrin 6 + S-Adenosyl-L-homocysteine (R07773, EC 2.1.1.195). Catalysed by cobalt-precorrin-5B (C1)-methyltransferase: EHO51_02755.
9. Cobalt-precorrin 6 => Cobalt-dihydro-precorrin 6. Cobalt-precorrin 6 + NADH + H+ <=> Cobalt-dihydro-precorrin 6 + NAD+ (R05812, EC 1.3.1.106). Catalysed by precorrin-6A/cobalt-precorrin-6A reductase: EHO51_02050.
10. Cobalt-dihydro-precorrin 6 => Cobalt-precorrin 7. Cobalt-dihydro-precorrin 6 + S-Adenosyl-L-methionine <=> Cobalt-precorrin 7 + S-Adenosyl-L-homocysteine + CO2 (R07774, EC 2.1.1.196). Catalysed by precorrin-6B C5,15-methyltransferase / cobalt-precorrin-6B C5,C15-methyltransferase: cbiE (EHO51_03265).
11. Cobalt-precorrin 7 => Cobalt-precorrin 8. Cobalt-precorrin 7 + S-Adenosyl-L-methionine <=> Cobalt-precorrin 8 + S-Adenosyl-L-homocysteine (R07775, EC 2.1.1.289). Catalysed by precorrin-6B C5,15-methyltransferase / cobalt-precorrin-6B C5,C15-methyltransferase: cbiE.
12. Cobalt-precorrin 8 <=> Cobyrinate (R05814, EC 5.4.99.60). Catalysed by precorrin-8X/cobalt-precorrin-8 methylmutase: EHO51_03280.
13. Cobyrinate => Cob(II)yrinate a,c diamide. Cobyrinate + 2 L-Glutamine + 2 ATP + 2 H2O <=> Cob(II)yrinate a,c diamide + 2 L-Glutamate + 2 ADP + 2 Orthophosphate (R05815, EC 6.3.5.11). Catalysed by cobyrinic acid a,c-diamide synthase: EHO51_03250.

Reaction sequence 2 (genes listed for only part of it):
1. Uroporphyrinogen III => Precorrin 2. Reaction R03194 (cobA), as in step 1 of reaction sequence 1.
2. Precorrin 2 => Precorrin 3A. S-Adenosyl-L-methionine + Precorrin 2 <=> S-Adenosyl-L-homocysteine + Precorrin 3A + H+ (R03948, EC 2.1.1.130). Catalysed by precorrin-2/cobalt-factor-2 C20-methyltransferase: EHO51_03275.
3. Precorrin 3A => Precorrin 3B. Precorrin 3A + Oxygen + NADH + H+ <=> Precorrin 3B + NAD+ + H2O (R05217, EC 1.14.13.83). Catalysed by precorrin-3B synthase: cobG (EHO51_03285).
4. Precorrin 3B => Precorrin 4. S-Adenosyl-L-methionine + Precorrin 3B <=> S-Adenosyl-L-homocysteine + Precorrin 4 (R05180, EC 2.1.1.131). Catalysed by precorrin-3B C17-methyltransferase / cobalt-factor III methyltransferase: cobJ.
5. Precorrin 4 => Precorrin 5. S-Adenosyl-L-methionine + Precorrin 4 <=> S-Adenosyl-L-homocysteine + Precorrin 5 (R05181, EC 2.1.1.133). Catalysed by precorrin-4/cobalt-precorrin-4 C11-methyltransferase: cobM.
6. Precorrin 5 => Precorrin 6X. Reaction R05219. No gene is listed for this step.
7. Precorrin 6X => Precorrin 6Y. Precorrin 6Y + NADP+ <=> Precorrin 6X + NADPH + H+ (R05150, EC 1.3.1.54). Catalysed by precorrin-6A/cobalt-precorrin-6A reductase: EHO51_02050.
8. Precorrin 6Y => Precorrin 8X. 2 S-Adenosyl-L-methionine + Precorrin 6Y <=> 2 S-Adenosyl-L-homocysteine + Precorrin 8X + CO2 (R05149, EC 2.1.1.132). Catalysed by precorrin-6B C5,15-methyltransferase / cobalt-precorrin-6B C5,C15-methyltransferase: cbiE.
9. Precorrin 8X <=> Hydrogenobyrinate (R05177, EC 5.4.99.61). Catalysed by precorrin-8X/cobalt-precorrin-8 methylmutase: EHO51_03280.
10. Hydrogenobyrinate => Hydrogenobyrinate a,c diamide. Hydrogenobyrinate + 2 L-Glutamine + 2 ATP + 2 H2O <=> Hydrogenobyrinate a,c diamide + 2 Orthophosphate + 2 L-Glutamate + 2 ADP (R05224, EC 6.3.5.9). Catalysed by cobyrinic acid a,c-diamide synthase: EHO51_03250.
11. Hydrogenobyrinate a,c diamide => Cob(II)yrinate a,c diamide. Hydrogenobyrinate a,c diamide + Cobalt ion + ATP + H2O <=> Cob(II)yrinate a,c diamide + Orthophosphate + ADP + H+ (R05227, EC 6.6.1.2). Catalysed by cobaltochelatase CobN: cobN (EHO51_03290); cobaltochelatase CobS: cobS (EHO51_13140); cobaltochelatase CobT: cobT (EHO51_13130).

Reaction sequence 3 (genes listed for only part of it):
1. L-Glutamate => L-Glutamyl-tRNA(Glu). tRNA(Glu) + L-Glutamate + ATP <=> L-Glutamyl-tRNA(Glu) + Diphosphate + AMP (R05578, EC 6.1.1.17). Catalysed by glutamyl-tRNA synthetase: EHO51_07575, EHO51_12345.
2. L-Glutamyl-tRNA(Glu) => (S)-4-Amino-5-oxopentanoate. Reaction R04109. No gene is listed for this step.
3. (S)-4-Amino-5-oxopentanoate => 5-Aminolevulinate. Reaction R02272. No gene is listed for this step.
4. 5-Aminolevulinate => Porphobilinogen. 2 5-Aminolevulinate <=> Porphobilinogen + 2 H2O (R00036, EC 4.2.1.24). Catalysed by porphobilinogen synthase: hemB (EHO51_08475).
5. Porphobilinogen => Hydroxymethylbilane. 4 Porphobilinogen + H2O <=> Hydroxymethylbilane + 4 Ammonia (R00084, EC 2.5.1.61). Catalysed by hydroxymethylbilane synthase: EHO51_06550.
6. Hydroxymethylbilane => Uroporphyrinogen III. Hydroxymethylbilane <=> Uroporphyrinogen III + H2O (R03165, EC 4.2.1.75). Catalysed by uroporphyrinogen-III synthase: EHO51_06545.
7. Uroporphyrinogen III => Coproporphyrinogen III. Uroporphyrinogen III <=> Coproporphyrinogen III + 4 CO2 (R03197, EC 4.1.1.37). Catalysed by uroporphyrinogen decarboxylase: EHO51_14610.
8. Coproporphyrinogen III => Protoporphyrinogen IX. Coproporphyrinogen III + Oxygen <=> Protoporphyrinogen IX + 2 CO2 + 2 H2O (R03220, EC 1.3.3.3). Catalysed by coproporphyrinogen III oxidase: EHO51_07270. Alternatively: Coproporphyrinogen III + 2 S-Adenosyl-L-methionine <=> Protoporphyrinogen IX + 2 CO2 + 2 L-Methionine + 2 5'-Deoxyadenosine (R06895, EC 1.3.98.3). Catalysed by oxygen-independent coproporphyrinogen III oxidase: hemN (EHO51_05250).
9. Protoporphyrinogen IX => Protoporphyrin. Protoporphyrinogen IX + 3 Acceptor <=> Protoporphyrin + 3 Reduced acceptor (R12605, EC 1.3.99.-). Catalysed by protoporphyrinogen IX oxidase: EHO51_12260, hemJ (EHO51_14605).
10. Protoporphyrin => Heme. Protoporphyrin + Fe2+ <=> Heme + 2 H+ (R00310, EC 4.98.1.1). Catalysed by protoporphyrin/coproporphyrin ferrochelatase: EHO51_12765.

Reaction sequence 4 (genes listed for only part of it):
1. Cob(II)yrinate a,c diamide => Adenosyl cobyrinate a,c diamide. 2 ATP + 2 Cob(II)yrinate a,c diamide + [Reduced NADPH---hemoprotein reductase] <=> 2 Triphosphate + 2 Adenosyl cobyrinate a,c diamide + [Oxidized NADPH---hemoprotein reductase] (R12184, EC 2.5.1.17). Catalysed by cob(I)alamin adenosyltransferase: EHO51_14335; cob(I)alamin adenosyltransferase: cobO (EHO51_03310).
2. Adenosyl cobyrinate a,c diamide => Adenosyl cobyrinate hexaamide. Adenosyl cobyrinate a,c diamide + 4 L-Glutamine + 4 ATP + 4 H2O <=> Adenosyl cobyrinate hexaamide + 4 L-Glutamate + 4 Orthophosphate + 4 ADP (R05225, EC 6.3.5.10). Catalysed by adenosylcobyric acid synthase: EHO51_02055.
3. Adenosyl cobyrinate hexaamide => Adenosyl cobinamide. ATP + Adenosyl cobyrinate hexaamide + (R)-1-Aminopropan-2-ol <=> ADP + Orthophosphate + Adenosyl cobinamide (R07302, EC 6.3.1.10). Catalysed by cobalamin biosynthesis protein CobC: EHO51_02060; adenosylcobinamide-phosphate synthase: cobD (EHO51_02745).
4. Adenosyl cobinamide => Adenosyl cobinamide phosphate. Adenosyl cobinamide + ATP <=> Adenosyl cobinamide phosphate + ADP (R05221, EC 2.7.1.156). Catalysed by adenosylcobinamide kinase / adenosylcobinamide-phosphate guanylyltransferase: EHO51_02760. Alternatively: Adenosyl cobinamide + GTP <=> Adenosyl cobinamide phosphate + GDP (R06558, EC 2.7.1.156). Catalysed by adenosylcobinamide kinase / adenosylcobinamide-phosphate guanylyltransferase: EHO51_02760.
- Alternative to steps 3-4: Adenosyl cobyrinate hexaamide => Adenosyl cobinamide phosphate. Adenosyl cobyrinate hexaamide + D-1-Aminopropan-2-ol O-phosphate + ATP <=> Adenosyl cobinamide phosphate + ADP + Orthophosphate (R06529, EC 6.3.1.10). Catalysed by cobalamin biosynthesis protein CobC: EHO51_02060; adenosylcobinamide-phosphate synthase: cobD.
5. Adenosyl cobinamide phosphate => Adenosine-GDP-cobinamide. Adenosyl cobinamide phosphate + GTP <=> Adenosine-GDP-cobinamide + Diphosphate (R05222, EC 2.7.7.62). Catalysed by adenosylcobinamide kinase / adenosylcobinamide-phosphate guanylyltransferase: EHO51_02760.
6. New starting compound: Dimethylbenzimidazole => N1-(5-Phospho-alpha-D-ribosyl)-5,6-dimethylbenzimidazole. Nicotinate D-ribonucleotide + Dimethylbenzimidazole <=> Nicotinate + N1-(5-Phospho-alpha-D-ribosyl)-5,6-dimethylbenzimidazole + H+ (R04148, EC 2.4.2.21). Catalysed by nicotinate-nucleotide--dimethylbenzimidazole phosphoribosyltransferase: cobT (EHO51_05175).
7. N1-(5-Phospho-alpha-D-ribosyl)-5,6-dimethylbenzimidazole => alpha-Ribazole. Reaction R04594. No gene is listed for this step.
8. Adenosine-GDP-cobinamide + alpha-Ribazole => Cobamide coenzyme. Cobamide coenzyme + GMP <=> Adenosine-GDP-cobinamide + alpha-Ribazole (R05223, EC 2.7.8.26). Catalysed by adenosylcobinamide-GDP ribazoletransferase: cobS (EHO51_05070).

Further reactions:
- Coproporphyrin III => Fe-coproporphyrin III. Fe-coproporphyrin III + 2 H+ <=> Coproporphyrin III + Fe2+ (R11329, EC 4.99.1.9). Catalysed by protoporphyrin/coproporphyrin ferrochelatase: EHO51_12765.
- Glycine => 5-Aminolevulinate. Succinyl-CoA + Glycine <=> 5-Aminolevulinate + CoA + CO2 (R00830, EC 2.3.1.37). Catalysed by 5-aminolevulinate synthase: hemA (EHO51_14330), hemA (EHO51_17230).
- Sirohydrochlorin => Siroheme. Siroheme + 2 H+ <=> Fe2+ + Sirohydrochlorin (R02864, EC 4.99.1.4). Catalysed by uroporphyrin-III C-methyltransferase / precorrin-2 dehydrogenase / sirohydrochlorin ferrochelatase: cobA.
- Cob(I)yrinate a,c diamide => Adenosyl cobyrinate a,c diamide. Cob(I)yrinate a,c diamide + ATP <=> Adenosyl cobyrinate a,c diamide + Triphosphate (R05220, EC 2.5.1.17). Catalysed by cob(I)alamin adenosyltransferase: EHO51_14335; cob(I)alamin adenosyltransferase: cobO.
- Uroporphyrinogen I => Coproporphyrinogen I. Uroporphyrinogen I <=> Coproporphyrinogen I + 4 CO2 (R04972, EC 4.1.1.37). Catalysed by uroporphyrinogen decarboxylase: EHO51_14610.
- Protoporphyrin => Magnesium protoporphyrin. ATP + Protoporphyrin + Magnesium cation + H2O <=> ADP + Orthophosphate + Magnesium protoporphyrin + 2 H+ (R03877, EC 6.6.1.1). Catalysed by magnesium chelatase subunit H: EHO51_17180; magnesium chelatase subunit D: EHO51_17100; magnesium chelatase subunit I: bchI (EHO51_17105).
- Magnesium protoporphyrin => Magnesium protoporphyrin monomethyl ester. S-Adenosyl-L-methionine + Magnesium protoporphyrin <=> S-Adenosyl-L-homocysteine + Magnesium protoporphyrin monomethyl ester (R04237, EC 2.1.1.11). Catalysed by magnesium-protoporphyrin O-methyltransferase: EHO51_17190.
- Magnesium protoporphyrin monomethyl ester => 13(1)-Hydroxy-magnesium-protoporphyrin IX 13-monomethyl ester. Magnesium protoporphyrin monomethyl ester + NADPH + H+ + Oxygen <=> 13(1)-Hydroxy-magnesium-protoporphyrin IX 13-monomethyl ester + NADP+ + H2O (R06265, EC 1.14.13.81). Catalysed by magnesium-protoporphyrin IX monomethyl ester (oxidative) cyclase: acsF (EHO51_17220).
- 13(1)-Hydroxy-magnesium-protoporphyrin IX 13-monomethyl ester => 13(1)-Oxo-magnesium-protoporphyrin IX 13-monomethyl ester. 13(1)-Hydroxy-magnesium-protoporphyrin IX 13-monomethyl ester + NADPH + H+ + Oxygen <=> 13(1)-Oxo-magnesium-protoporphyrin IX 13-monomethyl ester + NADP+ + 2 H2O (R06266, EC 1.14.13.81). Catalysed by magnesium-protoporphyrin IX monomethyl ester (oxidative) cyclase: acsF.
- 13(1)-Oxo-magnesium-protoporphyrin IX 13-monomethyl ester => Divinylprotochlorophyllide. 13(1)-Oxo-magnesium-protoporphyrin IX 13-monomethyl ester + NADPH + H+ + Oxygen <=> Divinylprotochlorophyllide + NADP+ + 2 H2O (R06267, EC 1.14.13.81). Catalysed by magnesium-protoporphyrin IX monomethyl ester (oxidative) cyclase: acsF.
- Divinylprotochlorophyllide => Protochlorophyllide. Divinylprotochlorophyllide + 2 H+ <=> Protochlorophyllide (R06271). Catalysed by divinyl protochlorophyllide a 8-vinyl-reductase: bchJ (EHO51_17085).
- Chlorophyllide => Chlorophyll a. Chlorophyllide + Phytyl diphosphate <=> Chlorophyll a + Diphosphate (R06284, EC 2.5.1.62). Catalysed by chlorophyll/bacteriochlorophyll a synthase: chlG (EHO51_17155).
- Chlorophyllide => 3-Vinylbacteriochlorophyllide a. Chlorophyllide + 2 Reduced ferredoxin + ATP + H2O + 2 H+ <=> 3-Vinylbacteriochlorophyllide a + 2 Oxidized ferredoxin + ADP + Orthophosphate (R09053, EC 1.3.7.15). Catalysed by 3,8-divinyl chlorophyllide a/chlorophyllide a reductase subunit X: EHO51_17035; 3,8-divinyl chlorophyllide a/chlorophyllide a reductase subunit Y: bchY (EHO51_17040); 3,8-divinyl chlorophyllide a/chlorophyllide a reductase subunit Z: bchZ (EHO51_17045).
- 3-Vinylbacteriochlorophyllide a => 3-Hydroxyethylbacteriochlorophyllide a. 3-Vinylbacteriochlorophyllide a + H2O <=> 3-Hydroxyethylbacteriochlorophyllide a (R09054, EC 4.2.1.165). Catalysed by 3-vinyl bacteriochlorophyllide hydratase: bchF (EHO51_17165).
- 3-Hydroxyethylbacteriochlorophyllide a => Bacteriochlorophyllide a. 3-Hydroxyethylbacteriochlorophyllide a + NAD+ <=> Bacteriochlorophyllide a + NADH + H+ (R09055, EC 1.1.1.396). Catalysed by bacteriochlorophyllide a dehydrogenase: bchC (EHO51_17030).
- Bacteriochlorophyllide b => Geranylgeranyl bacteriochlorophyllide b. Bacteriochlorophyllide b + Geranylgeranyl diphosphate <=> Geranylgeranyl bacteriochlorophyllide b + Diphosphate (R11517, EC 2.5.1.133). Catalysed by chlorophyll/bacteriochlorophyll a synthase: chlG.
- Geranylgeranyl bacteriochlorophyllide b => Bacteriochlorophyll b. Geranylgeranyl bacteriochlorophyllide b + 3 NADPH + 3 H+ <=> Bacteriochlorophyll b + 3 NADP+ (R11518, EC 1.3.1.111). Catalysed by geranylgeranyl diphosphate/geranylgeranyl-bacteriochlorophyllide a reductase: EHO51_17145.
- Bacteriochlorophyllide a => Geranylgeranyl bacteriochlorophyllide a. Geranylgeranyl diphosphate + Bacteriochlorophyllide a <=> Geranylgeranyl bacteriochlorophyllide a + Diphosphate (R11514, EC 2.5.1.133). Catalysed by chlorophyll/bacteriochlorophyll a synthase: chlG.
- Geranylgeranyl bacteriochlorophyllide a => Bacteriochlorophyll a. Bacteriochlorophyll a + 3 NADP+ <=> Geranylgeranyl bacteriochlorophyllide a + 3 NADPH + 3 H+ (R11226, EC 1.3.1.111). Catalysed by geranylgeranyl diphosphate/geranylgeranyl-bacteriochlorophyllide a reductase: EHO51_17145.
- Chlorophyllide => 3-Hydroxyethylchlorophyllide a. Chlorophyllide + H2O <=> 3-Hydroxyethylchlorophyllide a (R09059, EC 4.2.1.165). Catalysed by 3-vinyl bacteriochlorophyllide hydratase: bchF.
- 3-Hydroxyethylchlorophyllide a => 3-Hydroxyethylbacteriochlorophyllide a. 3-Hydroxyethylchlorophyllide a + 2 Reduced ferredoxin + ATP + H2O + 2 H+ <=> 3-Hydroxyethylbacteriochlorophyllide a + 2 Oxidized ferredoxin + ADP + Orthophosphate (R09060, EC 1.3.7.15). Catalysed by 3,8-divinyl chlorophyllide a/chlorophyllide a reductase subunit X: EHO51_17035; 3,8-divinyl chlorophyllide a/chlorophyllide a reductase subunit Y: bchY; 3,8-divinyl chlorophyllide a/chlorophyllide a reductase subunit Z: bchZ.
- Chlorophyllide b => Chlorophyll b. Chlorophyllide b + Phytyl diphosphate <=> Chlorophyll b + Diphosphate (R09067, EC 2.5.1.62). Catalysed by chlorophyll/bacteriochlorophyll a synthase: chlG.
- Protochlorophyllide => Chlorophyllide. Chlorophyllide + Oxidized ferredoxin + 2 ADP + 2 Orthophosphate <=> Protochlorophyllide + Reduced ferredoxin + 2 ATP + 2 H2O (R06282, EC 1.3.7.7). Catalysed by light-independent protochlorophyllide reductase subunit L: EHO51_17185; light-independent protochlorophyllide reductase subunit N: EHO51_17170; light-independent protochlorophyllide reductase subunit B: EHO51_17175.
- 13(1)-Oxo-magnesium-protoporphyrin IX 13-monomethyl ester => Divinylprotochlorophyllide. 13(1)-Oxo-magnesium-protoporphyrin IX 13-monomethyl ester + S-Adenosyl-L-methionine <=> Divinylprotochlorophyllide + 5'-Deoxyadenosine + L-Methionine (R06270, EC 1.21.98.3). Catalysed by anaerobic magnesium-protoporphyrin IX monomethyl ester cyclase: bchE (EHO51_17090).
- 13(1)-Hydroxy-magnesium-protoporphyrin IX 13-monomethyl ester => 13(1)-Oxo-magnesium-protoporphyrin IX 13-monomethyl ester. 13(1)-Hydroxy-magnesium-protoporphyrin IX 13-monomethyl ester + S-Adenosyl-L-methionine <=> 13(1)-Oxo-magnesium-protoporphyrin IX 13-monomethyl ester + 5'-Deoxyadenosine + L-Methionine (R06269, EC 1.21.98.3). Catalysed by anaerobic magnesium-protoporphyrin IX monomethyl ester cyclase: bchE.
- Magnesium protoporphyrin monomethyl ester => 13(1)-Hydroxy-magnesium-protoporphyrin IX 13-monomethyl ester. Magnesium protoporphyrin monomethyl ester + S-Adenosyl-L-methionine + H2O <=> 13(1)-Hydroxy-magnesium-protoporphyrin IX 13-monomethyl ester + 5'-Deoxyadenosine + L-Methionine (R06268, EC 1.21.98.3). Catalysed by anaerobic magnesium-protoporphyrin IX monomethyl ester cyclase: bchE.
- Fe2+ => Fe3+. Oxygen + 4 Fe2+ + 4 H+ <=> 4 Fe3+ + 2 H2O (R00078, EC 1.16.3.1). Catalysed by bacterioferritin: bfr (EHO51_15995).
- Heme => Heme O. Heme + H2O + trans,trans-Farnesyl diphosphate <=> Heme O + Diphosphate (R07411, EC 2.5.1.141). Catalysed by heme o synthase: EHO51_02925.
- Heme O => Heme A. Heme O + H2O + 2 Acceptor <=> Heme A + 2 Reduced acceptor (R07412, EC 1.17.99.9). Catalysed by heme a synthase: EHO51_08855.
- Cob(I)alamin => Cobamide coenzyme. ATP + Cob(I)alamin <=> Triphosphate + Cobamide coenzyme (R01492, EC 2.5.1.17). Catalysed by cob(I)alamin adenosyltransferase: EHO51_14335; cob(I)alamin adenosyltransferase: cobO.
- Cobinamide => Adenosyl cobinamide. ATP + Cobinamide <=> Triphosphate + Adenosyl cobinamide (R07268, EC 2.5.1.17). Catalysed by cob(I)alamin adenosyltransferase: EHO51_14335; cob(I)alamin adenosyltransferase: cobO.

Compounds on the reference map, across all species:
L-Glutamate; Heme; Glycine; L-Threonine; Cobamide coenzyme; 5-Aminolevulinate; Bilirubin; Biliverdin; Cytochrome c; Cob(II)alamin; Siroheme; Cob(I)alamin; Porphobilinogen; Aquacob(III)alamin; Hydroxymethylbilane; Uroporphyrinogen III; Protoporphyrinogen IX; Hemoglobin; Chlorophyllide; Protoporphyrin; Precorrin 2; Uroporphyrin III; 4,5-Dioxopentanoate; Cyanocobalamin; Protochlorophyllide; L-Glutamyl-tRNA(Glu); Transferrin[Fe(II)]2; Dimethylbenzimidazole; Transferrin[Fe(III)]2; (R)-1-Aminopropan-2-ol; Coproporphyrinogen III; Aminoimidazole ribotide; Magnesium protoporphyrin; (S)-4-Amino-5-oxopentanoate; D-1-Aminopropan-2-ol O-phosphate; Magnesium protoporphyrin monomethyl ester; N1-(5-Phospho-alpha-D-ribosyl)-5,6-dimethylbenzimidazole; Chlorophyll a; Chlorophyll b; Uroporphyrinogen I; Uroporphyrin I; Coproporphyrinogen I; Coproporphyrin I; Coproporphyrin III; Precorrin 3A; Cobyrinate; Cobinamide; alpha-Ribazole; Coenzyme F430; Sirohydrochlorin; Apoferritin; Apotransferrin; Oxyhemoglobin; Myoglobin; Cytochrome a; Catalase; Peroxidase; (3Z)-Phycocyanobilin; Bilirubin beta-diglucuronide; L-Urobilinogen; I-Urobilinogen; D-Urobilinogen; L-Urobilin; Urobilin; D-Urobilin; Pheophytin a; Bacteriopheophytin; (3Z)-Phycoerythrobilin; (3Z)-Phytochromobilin; Precorrin 6Y; Precorrin 6X; Hydrogenobyrinate; Precorrin 3B; Precorrin 4; Precorrin 8X; Precorrin 5; Hydrogenobyrinate a,c diamide; Cob(II)yrinate a,c diamide; Cob(I)yrinate a,c diamide; Adenosyl cobyrinate a,c diamide; Adenosyl cobyrinate hexaamide; Adenosyl cobinamide; Adenosyl cobinamide phosphate; Adenosine-GDP-cobinamide; Bacteriochlorophyll a; Bacteriochlorophyll b; Cobalt-sirohydrochlorin; Cobalt-precorrin 4; Cobalt-precorrin 6; Cobalt-dihydro-precorrin 6; Cobalt-precorrin 8; 15,16-Dihydrobiliverdin; 13(1)-Hydroxy-magnesium-protoporphyrin IX 13-monomethyl ester; 13(1)-Oxo-magnesium-protoporphyrin IX 13-monomethyl ester; Divinylprotochlorophyllide; Divinyl chlorophyllide a; Divinylchlorophyll a; Zn-Bacteriochlorophyll a; L-Threonine O-3-phosphate; Fe2+; Fe3+; Heme A; Heme O; Cobalt-precorrin 5A; Cobalt-precorrin 5B; Cobalt-precorrin 7; 7(1)-Hydroxychlorophyllide a; Chlorophyllide b; Cobalt-factor III; Pheophorbide a; Red chlorophyll catabolite; Pyropheophorbide a; Primary fluorescent chlorophyll catabolite; 7(1)-Hydroxychlorophyll a; 3-Vinylbacteriochlorophyllide a; 3-Hydroxyethylbacteriochlorophyllide a; 3-Hydroxyethylchlorophyllide a; Bacteriochlorophyllide a; Bacteriochlorophyllide b; 8-Ethyl-12-methyl-3-vinylbacteriochlorophyllide d; Bacteriochlorophyllide d; Bacteriochlorophyllide c; Bacteriochlorophyll d; Bacteriochlorophyll c; Ferritin; 5-Oxo-delta-bilirubin; Geranylgeranyl bacteriochlorophyllide a; Fe-coproporphyrin III; 8,12-Diethyl-3-vinylbacteriochlorophyllide d; 12-Ethyl-8-propyl-3-vinylbacteriochlorophyllide d; 12-Ethyl-8-isobutyl-3-vinylbacteriochlorophyllide d; 8-Ethyl-12-methylbacteriochlorophyllide d; 8,12-Diethylbacteriochlorophyllide d; 12-Ethyl-8-propylbacteriochlorophyllide d; 12-Ethyl-8-isobutylbacteriochlorophyllide d; Geranylgeranyl bacteriochlorophyllide b; Nickel-sirohydrochlorin; Nickel-sirohydrochlorin a,c-diamide; 15,17(3)-Seco-F430-17(3)-acid; Bacteriochlorophyllide e; Biliverdin-IX-delta; Biliverdin-IX-beta; 5-Hydroxybenzimidazole; 12,18-Didecarboxysiroheme; Dihydro-heme d1; Heme d1; 5-Methoxybenzimidazole; 5-Methoxy-6-methylbenzimidazole

Name of this pathway: Porphyrin metabolism - Methylocystis rosea
KEGG pathway mros00860
Class: Metabolism > Metabolism of cofactors and vitamins

Porphyrins are a group of chemical compounds with the backbone ring structure consisting of four linked pyrrole units. Metal complexes of porphyrins, as well as those of corrinoids with the one-carbon shorter ring structure, play important biological roles. They include iron-containing heme, magnesium-containing chlorophyll, nickel-containing coenzyme F430 and cobalt-containing cobamide (such as vitamin B12 coenzyme) as shown in this map.

Related pathways:
- Purine metabolism; Alanine, aspartate and glutamate metabolism; Glycine, serine and threonine metabolism; Riboflavin metabolism
